# Cellular respiration > oxidative phosphorylation > NADH dehydrogenase complex > non-core modules > alpha subcomplex > component NDUFA2

Organism: Schrenkiella parvula
Source: MapMan bin assignment (PLAZA 5.0)

Genes assigned to this bin (1):
- Sp2g18390

Identifier: 2.4.1.4.1.2
Parent bin: Cellular respiration > oxidative phosphorylation > NADH dehydrogenase complex > non-core modules > alpha subcomplex
